Multi-process regulation > YDA-MAPK signalling module > MAP3K kinase (YDA)
Beta vulgaris subsp. vulgaris, MapMan bin assignment (MapMan store resource 534)

Identifier: 27.14.1
Parent bin: Multi-process regulation > YDA-MAPK signalling module

Genes assigned to this bin (1):
- bv7_178890_egns
